Aminobenzoate degradation in unclassified Faecalibacterium (metagenomic species pangenome msp_1255)
Subsystem of Gut microbiome atlas model msp_1255, a genome-scale metabolic model of unclassified Faecalibacterium (metagenomic species pangenome msp_1255). It holds 3 reactions.
The model file names no subsystems; reactions are grouped by the subsystem or pathway that their identifiers have in BiGG, VMH, KEGG or MetaCyc, so a group may be only a fragment of its pathway.

- H2O + Benzoyl phosphate → Phosphate + 2 H+ + Benzoate in the cytosol. Benzoyl phosphate phosphohydrolase (EC 3.6.1.7), no gene assigned.
- 2 NADH + O2 + 2 H+ + Anthranilyl-CoA → H2O + 2 NAD + 2-Amino-5-oxo-cyclohex-1-enecarboxy-CoA in the cytosol. anthranilyl-CoA,NADH:oxygen oxidoreductase (de-aromatizing) (EC 1.14.13.40), no gene assigned.
- 2 NADPH + O2 + 2 H+ + Anthranilyl-CoA → H2O + 2 NADP + 2-Amino-5-oxo-cyclohex-1-enecarboxy-CoA in the cytosol. anthranilyl-CoA,NADH:oxygen oxidoreductase (de-aromatizing) (EC 1.14.13.40), no gene assigned.